AGORA2 Coprococcus comes ERR1022476: Exchange/demand reaction
Organism: Coprococcus comes ERR1022476
144 reactions and 119 genes.

- ATP + Water → ADP + proton + hydrogenphosphate in the cytosol. Demand for ATP, Cytosolic, no gene assigned.
- → DNA replication in the cytosol. DNA replication, encoded by ERR1022476.contigs.RAST.CDS.3296 and ERR1022476.contigs.RAST.CDS.2100 and (ERR1022476.contigs.RAST.CDS.2653 or ERR1022476.contigs.RAST.CDS.748 or ERR1022476.contigs.RAST.CDS.1757) and ERR1022476.contigs.RAST.CDS.3295 and (ERR1022476.contigs.RAST.CDS.3047 or ERR1022476.contigs.RAST.CDS.158 or ERR1022476.contigs.RAST.CDS.2500 or ERR1022476.contigs.RAST.CDS.2223 or ERR1022476.contigs.RAST.CDS.1601) and unknown gene and (ERR1022476.contigs.RAST.CDS.2011 or ERR1022476.contigs.RAST.CDS.813) and (ERR1022476.contigs.RAST.CDS.1202 or ERR1022476.contigs.RAST.CDS.2432 or ERR1022476.contigs.RAST.CDS.462) and ERR1022476.contigs.RAST.CDS.32 and unknown gene and (ERR1022476.contigs.RAST.CDS.2753 or ERR1022476.contigs.RAST.CDS.1554) and ERR1022476.contigs.RAST.CDS.426 and ERR1022476.contigs.RAST.CDS.226 and ERR1022476.contigs.RAST.CDS.187 and ERR1022476.contigs.RAST.CDS.425 and unknown gene and ERR1022476.contigs.RAST.CDS.2854 and (ERR1022476.contigs.RAST.CDS.422 or ERR1022476.contigs.RAST.CDS.3244) and ERR1022476.contigs.RAST.CDS.3245 and ERR1022476.contigs.RAST.CDS.421 and (ERR1022476.contigs.RAST.CDS.729 or ERR1022476.contigs.RAST.CDS.3024) and (ERR1022476.contigs.RAST.CDS.1576 or ERR1022476.contigs.RAST.CDS.1575) and ERR1022476.contigs.RAST.CDS.2297.
- → Protein biosynthesis in the cytosol. Protein biosynthesis, encoded by ERR1022476.contigs.RAST.CDS.2206 and ERR1022476.contigs.RAST.CDS.2926 and ERR1022476.contigs.RAST.CDS.224 and ERR1022476.contigs.RAST.CDS.584 and ERR1022476.contigs.RAST.CDS.2205 and ERR1022476.contigs.RAST.CDS.2946 and ERR1022476.contigs.RAST.CDS.2203 and ERR1022476.contigs.RAST.CDS.306 and ERR1022476.contigs.RAST.CDS.3288 and unknown gene and ERR1022476.contigs.RAST.CDS.1517 and ERR1022476.contigs.RAST.CDS.2190 and ERR1022476.contigs.RAST.CDS.1201 and ERR1022476.contigs.RAST.CDS.1050 and ERR1022476.contigs.RAST.CDS.1482 and unknown gene and ERR1022476.contigs.RAST.CDS.991 and ERR1022476.contigs.RAST.CDS.2018 and ERR1022476.contigs.RAST.CDS.1802 and ERR1022476.contigs.RAST.CDS.2197 and ERR1022476.contigs.RAST.CDS.3289 and ERR1022476.contigs.RAST.CDS.2195 and ERR1022476.contigs.RAST.CDS.1975 and ERR1022476.contigs.RAST.CDS.2202 and ERR1022476.contigs.RAST.CDS.2177 and ERR1022476.contigs.RAST.CDS.2326 and ERR1022476.contigs.RAST.CDS.2204 and ERR1022476.contigs.RAST.CDS.1048 and ERR1022476.contigs.RAST.CDS.2192 and (ERR1022476.contigs.RAST.CDS.449 or ERR1022476.contigs.RAST.CDS.472) and ERR1022476.contigs.RAST.CDS.2094 and ERR1022476.contigs.RAST.CDS.2181 and ERR1022476.contigs.RAST.CDS.2201 and ERR1022476.contigs.RAST.CDS.2617 and (ERR1022476.contigs.RAST.CDS.2587 or ERR1022476.contigs.RAST.CDS.2021) and ERR1022476.contigs.RAST.CDS.2199 and ERR1022476.contigs.RAST.CDS.2708 and ERR1022476.contigs.RAST.CDS.995 and ERR1022476.contigs.RAST.CDS.1985 and ERR1022476.contigs.RAST.CDS.2182 and ERR1022476.contigs.RAST.CDS.3259 and ERR1022476.contigs.RAST.CDS.1203 and ERR1022476.contigs.RAST.CDS.2930 and ERR1022476.contigs.RAST.CDS.2394 and unknown gene and ERR1022476.contigs.RAST.CDS.321 and ERR1022476.contigs.RAST.CDS.2586 and ERR1022476.contigs.RAST.CDS.2196 and ERR1022476.contigs.RAST.CDS.1869 and ERR1022476.contigs.RAST.CDS.2189 and ERR1022476.contigs.RAST.CDS.2017 and ERR1022476.contigs.RAST.CDS.2188 and ERR1022476.contigs.RAST.CDS.2180 and ERR1022476.contigs.RAST.CDS.2932 and ERR1022476.contigs.RAST.CDS.2945 and ERR1022476.contigs.RAST.CDS.2019 and ERR1022476.contigs.RAST.CDS.2933 and ERR1022476.contigs.RAST.CDS.2198 and ERR1022476.contigs.RAST.CDS.3119 and ERR1022476.contigs.RAST.CDS.2880 and ERR1022476.contigs.RAST.CDS.2207 and ERR1022476.contigs.RAST.CDS.1718 and ERR1022476.contigs.RAST.CDS.2193 and ERR1022476.contigs.RAST.CDS.785 and ERR1022476.contigs.RAST.CDS.2781 and ERR1022476.contigs.RAST.CDS.3241 and ERR1022476.contigs.RAST.CDS.2208 and ERR1022476.contigs.RAST.CDS.585 and ERR1022476.contigs.RAST.CDS.1207 and ERR1022476.contigs.RAST.CDS.2200 and ERR1022476.contigs.RAST.CDS.2179 and ERR1022476.contigs.RAST.CDS.427 and ERR1022476.contigs.RAST.CDS.1952 and ERR1022476.contigs.RAST.CDS.2191 and ERR1022476.contigs.RAST.CDS.1868 and ERR1022476.contigs.RAST.CDS.2194 and ERR1022476.contigs.RAST.CDS.1976.
- → RNA transcription in the cytosol. RNA transcription, encoded by ERR1022476.contigs.RAST.CDS.2934 and unknown gene and ERR1022476.contigs.RAST.CDS.1212 and ERR1022476.contigs.RAST.CDS.2102 and ERR1022476.contigs.RAST.CDS.3250 and ERR1022476.contigs.RAST.CDS.428 and unknown gene and ERR1022476.contigs.RAST.CDS.2752 and ERR1022476.contigs.RAST.CDS.2178 and ERR1022476.contigs.RAST.CDS.994 and unknown gene and ERR1022476.contigs.RAST.CDS.2224 and ERR1022476.contigs.RAST.CDS.2935.
Boundary reactions, cytosol, leaves the system: 4-Hydroxy-benzyl alcohol; 5-deoxyribose; 5-Methylthio-D-ribose; glycolaldehyde; Hydroquinone; Biotin.
Boundary reactions, cytosol, both ways: 4,5-dihydroxy-2,3-pentanedione; Produced biomass; Peptidoglycan polymer (n-1 subunits).
Boundary reactions, extracellular space, both ways: meso-2,6-Diaminoheptanedioate; 2-Dehydro-3-deoxy-D-gluconate; 4-Aminobenzoate; trans-4-hydroxy-L-proline; L-cysteate(1-); Acetate; N-acetyl-D-glucosamine; Adenine; Adenosylcobalamin; L-alanine; L-alanyl-L-aspartate; L-alanyl-L-glutamine; L-alanyl-L-glutamate; L-alanylglycine; L-alanyl-L-histidine; L-alanyl-L-leucine; L-alanyl-L-threonine; L-arabinose; Arbutin; L-arginine; L-aspartate; Biotin; Butyrate; butanesulfonate; calcium(2+); Cob(I)alamin; Cob(II)alamin; Cadmium; L-cysteinylglycine; Chloride; Carbon dioxide; Co2+; chromate; cytosine; Cu2+; L-cysteine; 2-deoxy-D-ribose; ethanesulfonate; Fe2+; Fe3+; Folate; Formate; D-Fructose; D-Galactose; galactitol; D-Glucosamine; glycolaldehyde; D-glucose; L-glutamine; L-glutamate; Glycine; Glycyl-L-asparagine; Glycyl-L-aspartate; Glycerol; Glycerol 3-phosphate; Gly-Cys; Glycyl-L-glutamine; Glycyl-L-glutamate; Glycylleucine; Glycyl-L-methionine; Glycylphenylalanine; Glycylproline; Glycyl-L-tyrosine; proton; Water; hexanesulfonate; Hg2+; L-histidine; Hypoxanthine; L-isoleucine; Isethionic acid; potassium; Kestose (2 fru, 1 glc inulin-type fructo-oligosaccharide); Kestopentaose (4 fru, 1 glc inulin-type fructo-oligosaccharide); Kestotetraose (3 fru, 1 glc inulin-type fructo-oligosaccharide); D-lactate; L-lactate; Lactose; L-leucine; L-lysine; Maltose; D-Mannose; mannotriose (beta-1,4); Melibiose; L-methionine; L-methionyl-L-alanine; magnesium; Mn2+; D-Mannitol; 3-(n-Morpholino)Propanesulfonic Acid; Menaquinone 7; methanesulfonate; Sodium; Nicotinate; Ammonium; Nitrate; O2; Ornithine; Lead; Protoheme; hydrogenphosphate; (R)-Pantothenate; Propionate; L-proline; Putrescine; Pyridoxamine; Raffinose; D-ribose; Riboflavin; Salicin; D-glucitol; L-serine; sulfate; Spermidine; starch, structure 1 (1,6-{7[1,4-Glc], 4[1,4-Glc]}); starch, structure 2 (1,6-{2[1,4-Glc], [1,4-Glc]}); Stachyose; Succinate; Sucrose; sulfoacetate; Taurine; Thiamin; L-threonine; Trehalose; L-tryptophan; uracil; Urea; L-valine; Xanthine; aldehydo-D-xylose; Zinc.